A KEGG organism pathway
Organism: Kolteria novifilia (Prokaryotes > Bacteria > Planctomycetota > Kolteria)
Projected from a reference pathway through KEGG orthologs, so not all of it need apply to this organism.
Only part of this genome's gene assignments is listed here.

[Reactions]
- Phenylacetic acid => Phenylacetyl-CoA. ATP + Phenylacetic acid + CoA <=> AMP + Diphosphate + Phenylacetyl-CoA (R02539, EC 6.2.1.30). Catalysed by phenylacetate-CoA ligase: paaK (Pan216_55730).
- Phenyllactate <=> Phenylpyruvate. Phenyllactate + NAD+ <=> Phenylpyruvate + NADH + H+ (R01370, EC 1.1.1.237). Catalysed by hydroxycarboxylate dehydrogenase B: ybiC (Pan216_06500).
- Phenylpyruvate <=> L-Phenylalanine. L-Phenylalanine + 2-Oxoglutarate <=> Phenylpyruvate + L-Glutamate (R00694, EC 2.6.1.1, 2.6.1.9). Catalysed by aspartate aminotransferase: Pan216_42860; histidinol-phosphate aminotransferase: hisC (Pan216_52200).
- D-Phenylalanine <=> Phenylpyruvate. D-Phenylalanine + 2-Oxoglutarate <=> Phenylpyruvate + D-Glutamate (R01582, EC 2.6.1.21). Catalysed by D-alanine transaminase: dat (Pan216_54100).
- L-Phenylalanine => Phenethylamine. L-Phenylalanine <=> Phenethylamine + CO2 (R00699, EC 4.1.1.28). Catalysed by aromatic-L-amino-acid/L-tryptophan decarboxylase: ddc_2 (Pan216_36410).
- Phenyllactate <=> Phenylpyruvate. Phenyllactate + NADP+ <=> Phenylpyruvate + NADPH + H+ (R01371, EC 1.1.1.237). Catalysed by hydroxycarboxylate dehydrogenase B: ybiC.

The pathway described above: Phenylalanine metabolism - Kolteria novifilia
KEGG pathway knv00360
Class: Metabolism > Amino acid metabolism
